Organism: Thalassobius vesicularis. Proteins placed by automatic annotation (unreviewed entries).

Member: L-erythrulose-1-phosphate isomerase (EC 5.3.1.33). Genes: tpiA (E7681_07360, A0A4S3MB27)
  L-erythrulose 1-phosphate = D-erythrulose 4-phosphate [RHEA:49588]

Pathway: erythritol degradation (carbohydrate metabolism) in Thalassobius vesicularis.
